A KEGG organism pathway
Organism: Bremia lactucae (lettuce downy mildew) (Eukaryotes > Protists > Stramenopiles > Oomycetes)
The steps and any description are KEGG's general ones. This genome's genes are matched to them by orthology.
Only part of this genome's gene assignments is listed here.

Reaction sequence 1:
Step 1: Oxaloacetate + Acetyl-CoA <=> Citrate. Citrate + CoA <=> Acetyl-CoA + H2O + Oxaloacetate (R00351, EC 2.3.3.1). Catalysed by citrate synthase: CCR75_004496 (94348253).
Step 2: Citrate <=> Isocitrate. Citrate <=> cis-Aconitate + H2O (R01325, EC 4.2.1.3). Catalysed by aconitate hydratase: CCR75_009210 (94352924). Then: Isocitrate <=> cis-Aconitate + H2O (R01900, EC 4.2.1.3). Catalysed by aconitate hydratase: CCR75_009210. Alternatively: Citrate <=> Isocitrate (R01324, EC 4.2.1.3). Catalysed by aconitate hydratase: CCR75_009210.
Step 3: Isocitrate => 2-Oxoglutarate. Isocitrate + NADP+ <=> Oxalosuccinate + NADPH + H+ (R01899, EC 1.1.1.42). Catalysed by isocitrate dehydrogenase: CCR75_007256 (94350988), CCR75_007258 (94350990), CCR75_008307 (94352032). Then: Oxalosuccinate <=> 2-Oxoglutarate + CO2 (R00268, EC 1.1.1.42). Catalysed by isocitrate dehydrogenase: CCR75_007256, CCR75_007258, CCR75_008307. Alternatively: Isocitrate + NADP+ <=> 2-Oxoglutarate + CO2 + NADPH + H+ (R00267, EC 1.1.1.42). Catalysed by isocitrate dehydrogenase: CCR75_007256, CCR75_007258, CCR75_008307.

Reaction sequence 2 (genes listed for only part of it):
Step 1: Acetyl-CoA + Oxaloacetate <=> Citrate. Reaction R00351 (CCR75_004496), as in step 1 of reaction sequence 1.
Step 2: Citrate <=> Isocitrate. Reaction R01325 (CCR75_009210), as in step 2 of reaction sequence 1. Then: Reaction R01900 (CCR75_009210), as in step 2 of reaction sequence 1. Alternatively: Reaction R01324 (CCR75_009210), as in step 2 of reaction sequence 1.
Step 3: Isocitrate => 2-Oxoglutarate. Reaction R01899 (CCR75_007256, CCR75_007258, CCR75_008307), as in step 3 of reaction sequence 1. Then: Reaction R00268 (CCR75_007256, CCR75_007258, CCR75_008307), as in step 3 of reaction sequence 1. Alternatively: Reaction R00267 (CCR75_007256, CCR75_007258, CCR75_008307), as in step 3 of reaction sequence 1.
Step 4: 2-Oxoglutarate + Enzyme N6-(lipoyl)lysine => [Dihydrolipoyllysine-residue succinyltransferase] S-succinyldihydrolipoyllysine. Reaction R00621 then R03316 or R01700.
Step 5: [Dihydrolipoyllysine-residue succinyltransferase] S-succinyldihydrolipoyllysine <=> Succinyl-CoA + Enzyme N6-(dihydrolipoyl)lysine. Reaction R02570.
Step 6: Enzyme N6-(dihydrolipoyl)lysine <=> Enzyme N6-(lipoyl)lysine. Enzyme N6-(dihydrolipoyl)lysine + NAD+ <=> Enzyme N6-(lipoyl)lysine + NADH + H+ (R07618, EC 1.8.1.4). Catalysed by dihydrolipoyl dehydrogenase: CCR75_000035 (94343814).
Step 7: Succinyl-CoA <=> Succinate. GTP + Succinate + CoA <=> GDP + Orthophosphate + Succinyl-CoA (R00432, EC 6.2.1.4). Catalysed by succinyl-CoA synthetase alpha subunit: CCR75_004509 (94348266); succinyl-CoA synthetase beta subunit: CCR75_006197 (94349939). Alternatively: ITP + Succinate + CoA <=> IDP + Orthophosphate + Succinyl-CoA (R00727, EC 6.2.1.4). Catalysed by succinyl-CoA synthetase alpha subunit: CCR75_004509; succinyl-CoA synthetase beta subunit: CCR75_006197.
Step 8: Succinate <=> Fumarate. Quinone + Succinate <=> Hydroquinone + Fumarate (R02164, EC 1.3.5.1). Catalysed by succinate dehydrogenase (ubiquinone) iron-sulfur subunit: CCR75_002049 (94345820), CCR75_002050 (94345821).
Step 9: Fumarate <=> (S)-Malate. (S)-Malate <=> Fumarate + H2O (R01082, EC 4.2.1.2). Catalysed by fumarate hydratase, class II: CCR75_001008 (94344784).
Step 10: (S)-Malate <=> Oxaloacetate. (S)-Malate + NAD+ <=> Oxaloacetate + NADH + H+ (R00342, EC 1.1.1.37). Catalysed by malate dehydrogenase: CCR75_003830 (94347594); malate dehydrogenase: CCR75_009452 (94353162).

Further reactions:
  Pyruvate + Thiamin diphosphate => 2-(alpha-Hydroxyethyl)thiamine diphosphate. Pyruvate + Thiamin diphosphate <=> 2-(alpha-Hydroxyethyl)thiamine diphosphate + CO2 (R00014, EC 1.2.4.1). Catalysed by pyruvate dehydrogenase E1 component subunit alpha: CCR75_001683 (94345455); pyruvate dehydrogenase E1 component subunit beta: CCR75_006677 (94350416).
  2-(alpha-Hydroxyethyl)thiamine diphosphate + Enzyme N6-(lipoyl)lysine <=> [Dihydrolipoyllysine-residue acetyltransferase] S-acetyldihydrolipoyllysine + Thiamin diphosphate (R03270, EC 1.2.4.1). Catalysed by pyruvate dehydrogenase E1 component subunit alpha: CCR75_001683; pyruvate dehydrogenase E1 component subunit beta: CCR75_006677.
  Acetyl-CoA + Oxaloacetate <=> Citrate. ATP + Citrate + CoA <=> ADP + Orthophosphate + Acetyl-CoA + Oxaloacetate (R00352, EC 2.3.3.8). Catalysed by ATP citrate (pro-S)-lyase: CCR75_009807 (94353515).
  Pyruvate => Oxaloacetate. ATP + Pyruvate + HCO3- <=> ADP + Orthophosphate + Oxaloacetate (R00344, EC 6.4.1.1). Catalysed by pyruvate carboxylase: CCR75_000788 (94344565).

Name of this pathway: Citrate cycle (TCA cycle) - Bremia lactucae (lettuce downy mildew)
KEGG pathway blac00020
Class: Metabolism > Carbohydrate metabolism

The citrate cycle (TCA cycle, Krebs cycle) is an important aerobic pathway for the final steps of the oxidation of carbohydrates and fatty acids. The cycle starts with acetyl-CoA, the activated form of acetate, derived from glycolysis and pyruvate oxidation for carbohydrates and from beta oxidation of fatty acids. The two-carbon acetyl group in acetyl-CoA is transferred to the four-carbon compound of oxaloacetate to form the six-carbon compound of citrate. In a series of reactions two carbons in citrate are oxidized to CO2 and the reaction pathway supplies NADH for use in the oxidative phosphorylation and other metabolic processes. The pathway also supplies important precursor metabolites including 2-oxoglutarate. At the end of the cycle the remaining four-carbon part is transformed back to oxaloacetate. According to the genome sequence data, many organisms seem to lack genes for the full cycle, but contain genes for specific segments.

Modules complete in this genome:
  Citrate cycle, first carbon oxidation, oxaloacetate => 2-oxoglutarate (M00010)
